FMN biosynthesis in Streptococcus gordonii str. Challis substr. CH1

Class: Cofactor biosynthesis. Proteins placed by automatic annotation (unreviewed entries).

Sub-pathway: FMN from riboflavin (ATP route)
Step 1 of 1: riboflavin kinase (EC 2.7.1.26); FAD synthase (EC 2.7.7.2). Genes: ribF (SGO_1050, A8AX29)
  riboflavin + ATP = FMN + ADP + H(+) [RHEA:14357]
  FMN + ATP + H(+) = FAD + diphosphate [RHEA:17237]
